Pathway: Nonribosomal peptide structures - Streptomyces drozdowiczii
KEGG pathway sdrz01054
Organism: Streptomyces drozdowiczii (Prokaryotes > Bacteria > Actinomycetota > Streptomyces)
The steps and any description are KEGG's general ones. This genome's genes are matched to them by orthology.
Class: Metabolism > Metabolism of terpenoids and polyketides

[Genes]
  NEH16_05975: amino acid racemase [K01779; EC 5.1.1.13]
